UDP-N-acetyl-alpha-D-glucosamine biosynthesis in Oryza barthii

Class: Nucleotide-sugar biosynthesis. Proteins placed by automatic annotation (unreviewed entries).

Sub-pathway: N-acetyl-alpha-D-glucosamine 1-phosphate from alpha-D-glucosamine 6-phosphate (route I)
Step 1 of 2: glucosamine-phosphate N-acetyltransferase (EC 2.3.1.4). Genes: OBART02G30290 (A0A0D3F9Q9), OBART09G14680 (A0A0D3H8B4)
  D-glucosamine 6-phosphate + acetyl-CoA = N-acetyl-D-glucosamine 6-phosphate + CoA + H(+) [RHEA:10292]
Step 2 of 2: phosphoacetylglucosamine mutase (EC 5.4.2.3). Genes: OBART07G06270 (A0A0D3GNC2)
  N-acetyl-alpha-D-glucosamine 1-phosphate = N-acetyl-D-glucosamine 6-phosphate [RHEA:23804]

Not placed at a step:
Other members. Genes: OBART05G22740 (A0A0D3G9S4)
